Organism: Brevibacterium sanguinis. Proteins placed by automatic annotation (unreviewed entries).

Sub-pathway: IMP from 5-formamido-1-(5-phospho-D-ribosyl)imidazole-4-carboxamide
Step 1 of 1: IMP cyclohydrolase (EC 3.5.4.10); phosphoribosylaminoimidazolecarboxamide formyltransferase (EC 2.1.2.3). Genes: purH (DFO65_109116, A0A366IG42)
  IMP + H2O = 5-formamido-1-(5-phospho-D-ribosyl)imidazole-4-carboxamide [RHEA:18445]
  (6R)-10-formyltetrahydrofolate + 5-amino-1-(5-phospho-beta-D-ribosyl)imidazole-4-carboxamide = 5-formamido-1-(5-phospho-D-ribosyl)imidazole-4-carboxamide + (6S)-5,6,7,8-tetrahydrofolate [RHEA:22192]

Sub-pathway: N(1)-(5-phospho-D-ribosyl)glycinamide from 5-phospho-alpha-D-ribose 1-diphosphate
Step 1 of 2: amidophosphoribosyltransferase (EC 2.4.2.14). Genes: purF (DFO65_11715, A0A366IEH9)
  5-phospho-beta-D-ribosylamine + L-glutamate + diphosphate = 5-phospho-alpha-D-ribose 1-diphosphate + L-glutamine + H2O [RHEA:14905]

Sub-pathway: N(2)-formyl-N(1)-(5-phospho-D-ribosyl)glycinamide from N(1)-(5-phospho-D-ribosyl)glycinamide (10-formyl THF route)
Step 1 of 1: phosphoribosylglycinamide formyltransferase 1 (EC 2.1.2.2). Genes: purN (DFO65_109117, A0A366IIJ1)
  N(1)-(5-phospho-beta-D-ribosyl)glycinamide + (6R)-10-formyltetrahydrofolate = N(2)-formyl-N(1)-(5-phospho-beta-D-ribosyl)glycinamide + (6S)-5,6,7,8-tetrahydrofolate + H(+) [RHEA:15053]

Sub-pathway: 5-amino-1-(5-phospho-D-ribosyl)imidazole from N(2)-formyl-N(1)-(5-phospho-D-ribosyl)glycinamide
Step 1 of 2: phosphoribosylformylglycinamidine synthase (EC 6.3.5.3). Genes: purL (DFO65_1122, A0A366IE52), purS (DFO65_11811, A0A366IEF8)
  N(2)-formyl-N(1)-(5-phospho-beta-D-ribosyl)glycinamide + L-glutamine + ATP + H2O = 2-formamido-N(1)-(5-O-phospho-beta-D-ribosyl)acetamidine + L-glutamate + ADP + phosphate + H(+) [RHEA:17129]
Step 1 of 2: phosphoribosylformylglycinamidine synthase (EC 6.3.5.3); glutaminase (EC 3.5.1.2). Genes: purQ (DFO65_11810, A0A366IFH2)
  N(2)-formyl-N(1)-(5-phospho-beta-D-ribosyl)glycinamide + L-glutamine + ATP + H2O = 2-formamido-N(1)-(5-O-phospho-beta-D-ribosyl)acetamidine + L-glutamate + ADP + phosphate + H(+) [RHEA:17129]
  L-glutamine + H2O = L-glutamate + NH4(+) [RHEA:15889]
Step 2 of 2: phosphoribosylformylglycinamidine cyclo-ligase (EC 6.3.3.1). Genes: purM (DFO65_11716, A0A366IE36)
  2-formamido-N(1)-(5-O-phospho-beta-D-ribosyl)acetamidine + ATP = 5-amino-1-(5-phospho-beta-D-ribosyl)imidazole + ADP + phosphate + H(+) [RHEA:23032]

Sub-pathway: 5-amino-1-(5-phospho-D-ribosyl)imidazole-4-carboxylate from 5-amino-1-(5-phospho-D-ribosyl)imidazole (N5-CAIR route)
Step 1 of 2: 5-(carboxyamino)imidazole ribonucleotide synthase (EC 6.3.4.18). Genes: purK (DFO65_10368, A0A366IK18)
  5-amino-1-(5-phospho-beta-D-ribosyl)imidazole + hydrogencarbonate + ATP = 5-carboxyamino-1-(5-phospho-D-ribosyl)imidazole + ADP + phosphate + 2 H(+) [RHEA:19317]
Step 2 of 2: 5-(carboxyamino)imidazole ribonucleotide mutase (EC 5.4.99.18). Genes: purE (DFO65_10369, A0A366IKN0)
  5-carboxyamino-1-(5-phospho-D-ribosyl)imidazole + H(+) = 5-amino-1-(5-phospho-D-ribosyl)imidazole-4-carboxylate [RHEA:13193]

Sub-pathway: 5-amino-1-(5-phospho-D-ribosyl)imidazole-4-carboxamide from 5-amino-1-(5-phospho-D-ribosyl)imidazole-4-carboxylate
Step 1 of 2: phosphoribosylaminoimidazolesuccinocarboxamide synthase (EC 6.3.2.6); phosphoribosylamine--glycine ligase (EC 6.3.4.13). Genes: purC (DFO65_1175, A0A366IEG8)
  5-amino-1-(5-phospho-D-ribosyl)imidazole-4-carboxylate + L-aspartate + ATP = (2S)-2-[5-amino-1-(5-phospho-beta-D-ribosyl)imidazole-4-carboxamido]succinate + ADP + phosphate + 2 H(+) [RHEA:22628]
  5-phospho-beta-D-ribosylamine + glycine + ATP = N(1)-(5-phospho-beta-D-ribosyl)glycinamide + ADP + phosphate + H(+) [RHEA:17453]

Sub-pathway: formate from 10-formyl-5,6,7,8-tetrahydrofolate
Step 1 of 1: formyltetrahydrofolate deformylase (EC 3.5.1.10). Genes: purU (DFO65_11577, A0A366IEY9), purU (DFO65_106120, A0A366II28)
  (6R)-10-formyltetrahydrofolate + H2O = (6S)-5,6,7,8-tetrahydrofolate + formate + H(+) [RHEA:19833]

Pathway: IMP biosynthesis via de novo pathway (purine metabolism) in Brevibacterium sanguinis.
